External stimuli response > temperature > sensing and signalling
Daucus carota, MapMan bin assignment (PLAZA 5.0)

Identifier: 26.4.1
Parent bin: External stimuli response > temperature
Child terms with annotated genes: External stimuli response > temperature > sensing and signalling > temperature sensor protein (CNGC2) (4); External stimuli response > temperature > sensing and signalling > temperature sensor protein (PHY-B) (1); External stimuli response > temperature > sensing and signalling > transcriptional coactivator (HEMERA) (1)

External stimuli response > temperature > sensing and signalling > temperature sensor protein (CNGC2) (4):
- DCAR_011060
- DCAR_011061
- DCAR_025405
- DCAR_026659

External stimuli response > temperature > sensing and signalling > temperature sensor protein (PHY-B) (1):
DCAR_026982

External stimuli response > temperature > sensing and signalling > transcriptional coactivator (HEMERA) (1):
- DCAR_003883
